EMBL GEMs Thermomonospora curvata DSM 43183: genome-scale metabolic model of Thermomonospora curvata DSM 43183
Built automatically with CarveMe from the RefSeq genome (Machado et al. 2018, PMID 30192979).

The model has 1562 reactions, 1137 metabolites and 870 genes. Metabolites by compartment: cytosol 840, periplasm 152, extracellular space 145.
The model file names no subsystems; reactions are grouped by the subsystem or pathway that their identifiers have in BiGG, VMH, KEGG or MetaCyc, so a group may be only a fragment of its pathway.

Subsystems (reactions, genes):
- Exchange and demand reactions: 146, 0
- Cofactor and Prosthetic Group Biosynthesis: 127, 118
- Transport, Inner Membrane: 117, 73
- Cell Envelope Biosynthesis: 110, 50
- Alternate Carbon Metabolism: 87, 76
- Nucleotide Salvage Pathway: 84, 61
- Glycerophospholipid metabolism: 69, 18
- Transport, Outer Membrane Porin: 61, 2
- Transport: 55, 50
- Membrane Lipid Metabolism: 52, 36
- Arginine and proline metabolism: 36, 33
- Transport, extracellular: 27, 18
- Murein Recycling: 26, 11
- Inorganic Ion Transport and Metabolism: 25, 14
- Reactions with no subsystem: 21, 16
- Valine, leucine, and isoleucine metabolism: 20, 21
- Purine and Pyrimidine Biosynthesis: 20, 27
- Methionine Metabolism: 20, 14
- Glycolysis / Gluconeogenesis: 20, 32
- Tyrosine, Tryptophan, and Phenylalanine Metabolism: 20, 24
- Oxidative Phosphorylation: 19, 44
- Aromatic Compounds Degradation, Toluene Pathway: 17, 7
- Histidine metabolism: 17, 17
- Transport, Outer Membrane: 14, 1
- Membrane Metabolism: 13, 5
- Threonine and Lysine Metabolism: 13, 17
- Pyruvate metabolism: 12, 15
- Folate Metabolism: 12, 10
- Murein Biosynthesis: 12, 7
- Carbohydrates and related molecules: 11, 6
- Cysteine Metabolism: 10, 17
- Citric Acid Cycle: 9, 13
- Amino acids and related molecules: 9, 5
- Glycine and Serine Metabolism: 9, 11
- Pentose phosphate pathway: 9, 10
- Aromatic Compounds Degradation, B Ketoadipate pathway: 8, 4
- Nitrogen metabolism: 8, 9
- Tyrosine metabolism: 7, 5
- Vitamins and Cofactor Biosynthesis: 7, 6
- Phosphate and sulfur: 7, 1
- Anaplerotic Reactions: 7, 8
- Lipids: 6, 7
- Lysine metabolism: 6, 3
- Aromatic Compound degradation: 6, 3
- Fatty acid activation: 6, 7
- Redox Metabolism: 5, 5
- Sulfur metabolism: 5, 3
- Fatty Acid Metabolism: 5, 3
- Valine, leucine and isoleucine degradation: 5, 3
- Central Metabolism: 5, 8
- Butanoate metabolism: 4, 3
- 4 hydroxyphenylacetate catabolism: 4, 3
- TCA cycle: 4, 6
- Alanine and Aspartate Metabolism: 4, 7
- Methylglyoxal Metabolism: 4, 6
- Other Amino Acid Metabolism: 4, 2
- Polyprenyl Metabolism: 4, 1
- Energy Metabolism: 4, 5
- Fatty acid synthesis: 4, 2
- Glutamate metabolism: 4, 5
- Lipopolysaccharide Biosynthesis / Recycling: 4, 0
- Fatty Acid Degradation: 3, 9
- Propanoate metabolism: 3, 8
- Nucleotide Metabolism: 3, 3
- Amino Acid Metabolism: 3, 5
- Glycine, serine and threonine metabolism: 3, 3
- Membrane bioenergetics: 3, 3
- Galactose metabolism: 3, 1
- Glycine, serine, alanine, and threonine metabolism: 3, 3
- PHAs Metabolism: 2, 1
- Nucleotides: 2, 3
- Purine synthesis: 2, 1
- Glycerolipid metabolism: 2, 3
- Pyrimidine metabolism: 2, 1
- Purine metabolism: 2, 1
- Riboflavin metabolism: 2, 3
- Fructose and mannose metabolism: 2, 2
- Respiratory chain: 2, 2
- Glyoxylate and dicarboxylate metabolism: 2, 5
- Glyoxylate Metabolism: 2, 1
- Putative Transporters: 2, 0
- Channel-type facilitator: 2, 5
- Starch and sucrose metabolism: 2, 2
- NAD Metabolism: 2, 1
- Biomass and maintenance functions: 2, 3
- Gluconeogenesis: 2, 3
- Cofactor Metabolism: 2, 2
- Ubiquinone and other terpenoid-quinone biosynthesis: 1, 1
- Benzoate degradation: 1, 2
- Aminosugars metabolism: 1, 1
- Carbohydrate Metabolism: 1, 0
- Nucleotides and nucleic acids: 1, 0
- Transport of unknown mechanism: 1, 0
- Coenzymes and prosthetic groups: 1, 1
- IMP Biosynthesis: 1, 3
- Ubiquinone Biosynthesis: 1, 1
- Starch metabolism: 1, 1
- Alternate Carbon and Nitrogen source, Amines and Polyamines Metabolism: 1, 1
- Folate biosynthesis: 1, 1
- UTP/CTP de novo Synthesis: 1, 1
- Methane metabolism: 1, 2
- Wood Ljungadhl Pathway: 1, 1
- One carbon pool by folate: 1, 2
- Glycogen Metabolism: 1, 1
- Terpenoid backbone biosynthesis: 1, 2
- Fatty acid elongation: 1, 2
- Inositol phosphate metabolism: 1, 1
- 1 2 Propanediol Catabolism: 1, 1
- Inositol Metabolism: 1, 1
- Nicotinate and nicotinamide metabolism: 1, 1
- Other: 1, 0
- Nitrite metabolism: 1, 1
- Glutathione metabolism: 1, 1
- Respiration: 1, 1
- CoA Biosynthesis: 1, 1
- Calvin cycle/Pentose phosphate pathway: 1, 1
- Pyridoxine Metabolism: 1, 1
- Carbon fixation: 1, 2
- Oxidoreduction of electron transfer metabolites: 1, 1
- Cofactor and Prosthetic Group Metabolism: 1, 4
- ATP-driven transport: 1, 5
- Tryptophan metabolism: 1, 4
- UREA CYCLE: 1, 5

Biomass reaction Biomass reaction: 0.000215957 10-Formyltetrahydrofolate + 0.497466 L-Alanine + 0.000215957 S-Adenosyl-L-methionine + 0.286451 L-Arginine + 0.233442 L-Asparagine + 0.233442 L-Aspartate + 52.4155 ATP + 0.00504062 Calcium + 0.00504062 Chloride + 0.000557809 Coenzyme A + 9.68419e-05 Co2+ + 0.129292 CTP + 0.000686609 Cu2+ + 0.0886878 L-Cysteine + 0.0253397 DATP + 0.0261638 DCTP + 0.0261638 DGTP + 0.0253397 DTTP + 0.000215957 Flavin adenine dinucleotide oxidized + 0.00650293 Fe2+ + 0.00756142 Fe3+ + 0.254849 L-Glutamine + 0.254849 L-Glutamate + 0.59329 Glycine + 0.208303 GTP + 47.0666 H2O + 0.0917461 L-Histidine + 0.281354 L-Isoleucine + 0.189029 Potassium + 0.436303 L-Leucine + 0.332324 L-Lysine + 0.148832 L-Methionine + 0.00840103 Magnesium + 0.000215957 5,10-Methylenetetrahydrofolate + 0.000669178 Mn2+ + 9.68419e-05 Menaquinol 8 + 0.00177318 Nicotinamide adenine dinucleotide + 0.000432883 Nicotinamide adenine dinucleotide phosphate + 0.179414 L-Phenylalanine + 0.214074 L-Proline + 0.000215957 Pyridoxal 5'-phosphate + 0.000215957 Riboflavin + 0.208977 L-Serine + 0.004201 Sulfate + 0.000215957 5,6,7,8-Tetrahydrofolate + 0.000215957 Thiamine diphosphate + 0.245675 L-Threonine + 0.0550478 L-Tryptophan + 0.133541 L-Tyrosine + 0.0968419 Undecaprenyl-diphospho-N-acetylmuramoyl-(N-acetylglucosamine)-L-ala-D-glu-meso-2,6-diaminopimeloyl-D-ala-D-ala + 0.139553 UTP + 0.409798 L-Valine + 0.000330231 Zinc => 52.2462 ADP + 52.2462 H+ + 52.242 Phosphate + 0.749462 Diphosphate